L-lysine biosynthesis via DAP pathway in Paenibacillus agri

Class: Amino-acid biosynthesis. Proteins placed by automatic annotation (unreviewed entries).

Sub-pathway: (S)-tetrahydrodipicolinate from L-aspartate
Step 1 of 4: aspartate kinase (EC 2.7.2.4). Genes: dapG (HPT30_13570, A0A850EJW8), HPT30_19750 (A0A850EMQ3)
  L-aspartate + ATP = 4-phospho-L-aspartate + ADP [RHEA:23776]
Step 3 of 4: 4-hydroxy-tetrahydrodipicolinate synthase (EC 4.3.3.7). Genes: dapA (HPT30_13445, A0A850ENI9), dapA (HPT30_13565, A0A850EQ13)
  L-aspartate 4-semialdehyde + pyruvate = (2S,4S)-4-hydroxy-2,3,4,5-tetrahydrodipicolinate + H2O + H(+) [RHEA:34171]
Step 4 of 4: 4-hydroxy-tetrahydrodipicolinate reductase (EC 1.17.1.8). Genes: dapB (HPT30_23145, A0A850EQM7)
  (S)-2,3,4,5-tetrahydrodipicolinate + NAD(+) + H2O = (2S,4S)-4-hydroxy-2,3,4,5-tetrahydrodipicolinate + NADH + H(+) [RHEA:35323]
  (S)-2,3,4,5-tetrahydrodipicolinate + NADP(+) + H2O = (2S,4S)-4-hydroxy-2,3,4,5-tetrahydrodipicolinate + NADPH + H(+) [RHEA:35331]

Sub-pathway: DL-2,6-diaminopimelate from (S)-tetrahydrodipicolinate
Step 1 of 1: diaminopimelate dehydrogenase (EC 1.4.1.16). Genes: HPT30_01225 (A0A850EH82)
  meso-2,6-diaminopimelate + NADP(+) + H2O = (S)-2-amino-6-oxoheptanedioate + NH4(+) + NADPH + H(+) [RHEA:13561]

Sub-pathway: LL-2,6-diaminopimelate from (S)-tetrahydrodipicolinate (succinylase route)
Step 3 of 3: succinyl-diaminopimelate desuccinylase (EC 3.5.1.18). Genes: HPT30_15610 (A0A850EV41)
  N-succinyl-(2S,6S)-2,6-diaminopimelate + H2O = (2S,6S)-2,6-diaminopimelate + succinate [RHEA:22608]

Sub-pathway: DL-2,6-diaminopimelate from LL-2,6-diaminopimelate
Step 1 of 1: diaminopimelate epimerase (EC 5.1.1.7). Genes: dapF (HPT30_28060, A0A850EZ44)
  (2S,6S)-2,6-diaminopimelate = meso-2,6-diaminopimelate [RHEA:15393]

Sub-pathway: L-lysine from DL-2,6-diaminopimelate
Step 1 of 1: diaminopimelate decarboxylase (EC 4.1.1.20). Genes: lysA (HPT30_23615, A0A850EUI5)
  meso-2,6-diaminopimelate + H(+) = L-lysine + CO2 [RHEA:15101]
